Organism: Sisymbrium irio
Source: PlantRegMap
Method: promoter scan with the factor's binding motif, no further support

Genes with the motif in their promoter (534):
676695254, 676695262, 676695416, 676695442, 676695538, 676695788, 676695852, 676695960, 676695992, 676696052, 676696632, 676696676, 676697052, 676697474, 676697606, 676697652, 676698508, 676698516, 676698550, 676698690, 676698850, 676698920, 676699104, 676699120, 676699276,
676699658, 676700554, 676700562, 676700770, 676700992, 676701160, 676701946, 676701962, 676702232, 676702356, 676702372, 676702970, 676703042, 676703044, 676703504, 676703542, 676703676, 676703770, 676703962, 676704486, 676704488, 676704516, 676704536, 676705088, 676705142,
676705254, 676705314, 676705532, 676705802, 676705888, 676705988, 676706030, 676706052, 676706066, 676706234, 676706566, 676706592, 676706700, 676706824, 676707014, 676707158, 676707498, 676707700, 676707726, 676708248, 676708594, 676709458, 676709536, 676709666, 676709736,
676709764, 676709932, 676710154, 676710158, 676710192, 676710264, 676710342, 676710446, 676711106, 676711134, 676711430, 676711498, 676711686, 676711758, 676711786, 676711804, 676711846, 676711928, 676711954, 676711998, 676712056, 676712456, 676713226, 676713390, 676713608,
676713828, 676713898, 676713900, 676713926, 676713996, 676714222, 676714256, 676714258, 676714262, 676714264, 676715028, 676715244, 676715314, 676715328, 676715570, 676715800, 676716148, 676716188, 676716622, 676716716, 676716722, 676716774, 676716818, 676717362, 676718086,
676718280, 676718328, 676718424, 676718654, 676718912, 676718978, 676718988, 676719000, 676719240, 676719340, 676719390, 676719432, 676719718, 676720054, 676720126, 676720152, 676720168, 676720248, 676720308, 676720630, 676720920, 676721196, 676721610, 676721808, 676721928,
676722004, 676722310, 676722350, 676722426, 676722494, 676722840, 676722954, 676723228, 676723604, 676724028, 676724044, 676724250, 676724294, 676724406, 676724436, 676724534, 676724612, 676724646, 676724740, 676724766, 676724922, 676725126, 676725138, 676725384, 676725584,
676725760, 676725790, 676726048, 676726132, 676726274, 676726354, 676726834, 676726892, 676727120, 676727190, 676727192, 676727476, 676727712, 676728040, 676728218, 676728418, 676728884, 676729168, 676729784, 676729860, 676729966, 676730524, 676730862, 676731028, 676731474,
676731502, 676731552, 676731930, 676731986, 676732050, 676732406, 676732450, 676733326, 676733366, 676734260, 676734556, 676734558, 676734662, 676734664, 676734726, 676735010, 676735054, 676735124, 676735232, 676735252, 676735320, 676735336, 676736004, 676736044, 676736296,
676736336, 676736358, 676736408, 676736498, 676736556, 676736678, 676736680, 676736836, 676736890, 676736898, 676736978, 676737316, 676737566, 676737668, 676737670, 676737762, 676738510, 676739018, 676739032, 676739116, 676739432, 676739946, 676740082, 676740388, 676740616,
676740840, 676740906, 676741358, 676741456, 676741462, 676741716, 676741926, 676742998, 676743110, 676743240, 676743262, 676743300, 676743302, 676743488, 676743524, 676743828, 676744018, 676744562, 676744884, 676745490, 676745582, 676746070, 676746866, 676747426, 676747546,
676747760, 676748504, 676748524, 676748986, 676749012, 676749264, 676749436, 676749572, 676750060, 676750208, 676750254, 676750430, 676750710, 676750740, 676750742, 676750798, 676750896, 676750930, 676751188, 676752012, 676752168, 676752222, 676752880, 676752890, 676753000,
676753326, 676753796, 676753890, 676754074, 676754454, 676755212, 676755340, 676755896, 676756194, 676756324, 676756644, 676756678, 676756974, 676756976, 676757158, 676757192, 676757222, 676757540, 676757908, 676758254, 676758288, 676758324, 676758370, 676758564, 676758730,
676758774, 676758986, 676759004, 676759094, 676759160, 676759504, 676760048, 676760154, 676760290, 676760356, 676760468, 676760746, 676760800, 676761284, 676761376, 676761384, 676761474, 676761596, 676761598, 676761634, 676761676, 676761678, 676761680, 676761766, 676761864,
676762042, 676762110, 676762238, 676762270, 676762286, 676762486, 676762712, 676762760, 676762870, 676762908, 676763048, 676763288, 676763304, 676763574, 676763628, 676763640, 676763796, 676763826, 676763828, 676763846, 676764042, 676764090, 676764134, 676764144, 676764198,
676764200, 676764324, 676764504, 676764936, 676765424, 676765662, 676765792, 676766160, 676766326, 676766494, 676766650, 676766724, 676766792, 676766854, 676766990, 676767114, 676767766, 676767848, 676768128, 676768410, 676768418, 676768444, 676768738, 676768850, 676769186,
676769330, 676769760, 676769764, 676769828, 676770354, 676770802, 676771024, 676771114, 676771494, 676772088, 676772400, 676772562, 676772582, 676772938, 676773500, 676773544, 676773612, 676774700, 676774758, 676774942, 676775040, 676775208, 676776060, 676776490, 676776826,
676776902, 676777348, 676777376, 676777550, 676777636, 676777804, 676778198, 676778260, 676778284, 676778300, 676778356, 676778384, 676778676, 676779210, 676779524, 676779648, 676779772, 676779840, 676779848, 676779900, 676779992, 676780522, 676780740, 676780788, 676780962,
676781158, 676781160, 676781180, 676781204, 676781336, 676782014, 676782118, 676782210, 676782694, 676782768, 676783268, 676783316, 676783638, 676783676, 676783778, 676783810, 676783812, 676784262, 676784326, 676784334, 676784658, 676784674, 676784862, 676785152, 676785200,
676785528, 676785558, 676785578, 676785746, 676785808, 676785866, 676785868, 676785876, 676786056, 676786480, 676786860, 676787350, 676787454, 676787520, 676787530, 676787574, 676787604, 676787734, 676788286, 676788288, 676789198, 676789200, 676789276, 676789608, 676789618,
676790030, 676790084, 676790230, 676790788, 676790798, 676790886, 676790918, 676790952, 676790976, 676791630, 676791742, 676791798, 676791860, 676791892, 676791926, 676791928, 676791954, 676791974, 676792080, 676792148, 676792300, 676792494, 676793084, 676793290, 676793528,
676793662, 676793788, 676794118, 676794286, 676794650, 676794756, 676794828, 676794918, 676795044

Regulon: 676755594 targets
